Organism: Nonomuraea longispora. Proteins placed by automatic annotation (unreviewed entries).

Other members. Genes: E1267_42715 (A0A4R4MG10)

Pathway: xylan degradation (glycan degradation) in Nonomuraea longispora.
